Butanoate metabolism - Antechinus flavipes (yellow-footed antechinus)
KEGG pathway afz00650
Organism: Antechinus flavipes (yellow-footed antechinus) (Eukaryotes > Animals > Mammals > other Metatheria)
Projected from a reference pathway through KEGG orthologs, so not all of it need apply to this organism.
Class: Metabolism > Carbohydrate metabolism

[GABA (gamma-Aminobutyrate) shunt (module M00027, complete in this genome)]
Step 1: L-Glutamate => 4-Aminobutanoate. L-Glutamate <=> 4-Aminobutanoate + CO2 (R00261, EC 4.1.1.15). Catalysed by glutamate decarboxylase: GAD2 (127564222), 127546359, GAD1 (127554560).
Step 2: 4-Aminobutanoate <=> Succinate semialdehyde. 4-Aminobutanoate + 2-Oxoglutarate <=> Succinate semialdehyde + L-Glutamate (R01648, EC 2.6.1.19). Catalysed by 4-aminobutyrate aminotransferase / (S)-3-amino-2-methylpropionate transaminase: ABAT (127539407).
Step 3: Succinate semialdehyde => Succinate. Succinate semialdehyde + NAD+ + H2O <=> Succinate + NADH + H+ (R00713, EC 1.2.1.24). Catalysed by succinate-semialdehyde dehydrogenase: ALDH5A1 (127544110).

[Ketone body biosynthesis, acetyl-CoA => acetoacetate/3-hydroxybutyrate/acetone (module M00088, partly present)]
Step 1: Acetyl-CoA <=> Acetoacetyl-CoA. 2 Acetyl-CoA <=> CoA + Acetoacetyl-CoA (R00238, EC 2.3.1.9). Catalysed by acetyl-CoA C-acetyltransferase: ACAT2 (127562380), ACAT1 (127554956).
Step 2: Acetoacetyl-CoA + Acetyl-CoA => (S)-3-Hydroxy-3-methylglutaryl-CoA. (S)-3-Hydroxy-3-methylglutaryl-CoA + CoA <=> Acetyl-CoA + H2O + Acetoacetyl-CoA (R01978, EC 2.3.3.10). Catalysed by hydroxymethylglutaryl-CoA synthase: HMGCS1 (127556972), HMGCS2 (127559193).
Step 3: (S)-3-Hydroxy-3-methylglutaryl-CoA => Acetoacetate + Acetyl-CoA. (S)-3-Hydroxy-3-methylglutaryl-CoA <=> Acetyl-CoA + Acetoacetate (R01360, EC 4.1.3.4). Catalysed by hydroxymethylglutaryl-CoA lyase: HMGCL (127555710), HMGCLL1 (127561872).
Step 4: Acetoacetate <=> (R)-3-Hydroxybutanoate. (R)-3-Hydroxybutanoate + NAD+ <=> Acetoacetate + NADH + H+ (R01361, EC 1.1.1.30). Catalysed by 3-hydroxybutyrate dehydrogenase: BDH1 (127558292).
Step 5: From the product of step 3: Acetoacetate => Acetone. Reaction R01366. No gene is listed for this step.

[Further reactions]
- Acetoacetate <=> Acetoacetyl-CoA. Succinyl-CoA + Acetoacetate <=> Succinate + Acetoacetyl-CoA (R00410, EC 2.8.3.5). Catalysed by 3-oxoacid CoA-transferase: OXCT1 (127556870).
- Acetoacetate => Acetoacetyl-CoA. ATP + Acetoacetate + CoA <=> AMP + Diphosphate + Acetoacetyl-CoA (R01357, EC 6.2.1.16). Catalysed by acetoacetyl-CoA synthetase: AACS (127545378).
- Butanoyl-CoA => Crotonoyl-CoA. Butanoyl-CoA + FAD <=> FADH2 + Crotonoyl-CoA (R01175, EC 1.3.8.1). Catalysed by butyryl-CoA dehydrogenase: ACADS (127545568).
- Butanoic acid => Butanoyl-CoA. ATP + Butanoic acid + CoA <=> AMP + Diphosphate + Butanoyl-CoA (R01176, EC 6.2.1.2). Catalysed by medium-chain acyl-CoA synthetase: ACSM3 (127564732), 127564774, ACSM5 (127564780), 127554552; medium-chain acyl-CoA ligase / lipoate-activating enzyme: 127564769.
- Crotonoyl-CoA <=> (S)-3-Hydroxybutanoyl-CoA. (S)-3-Hydroxybutanoyl-CoA <=> Crotonoyl-CoA + H2O (R03026, EC 4.2.1.17). Catalysed by enoyl-CoA hydratase / 3-hydroxyacyl-CoA dehydrogenase / 3,2-trans-enoyl-CoA isomerase: EHHADH (127563515); enoyl-CoA hydratase / long-chain 3-hydroxyacyl-CoA dehydrogenase: HADHA (127548772).
- (S)-3-Hydroxybutanoyl-CoA <=> Acetoacetyl-CoA. (S)-3-Hydroxybutanoyl-CoA + NAD+ <=> Acetoacetyl-CoA + NADH + H+ (R01975, EC 1.1.1.35). Catalysed by 3-hydroxyacyl-CoA dehydrogenase: HADH (127540771); enoyl-CoA hydratase / 3-hydroxyacyl-CoA dehydrogenase / 3,2-trans-enoyl-CoA isomerase: EHHADH.
- 2-Oxoglutarate => 2-Hydroxyglutarate. 2-Hydroxyglutarate + FAD <=> 2-Oxoglutarate + FADH2 (R03534, EC 1.1.99.2). Catalysed by 2-hydroxyglutarate dehydrogenase: L2HGDH (127539314).

[Compounds on the reference map, across all species]
Pyruvate; Acetyl-CoA; L-Glutamate; 2-Oxoglutarate; Succinate; Succinyl-CoA; Fumarate; Methanol; Butanoyl-CoA; Acetoacetate; Acetone; Succinate semialdehyde; Butanoic acid; Acetoacetyl-CoA; 4-Aminobutanoate; (S)-3-Hydroxy-3-methylglutaryl-CoA; (R)-Malate; Diacetyl; (R)-Acetoin; Crotonoyl-CoA; 4-Hydroxybutanoic acid; (R)-3-Hydroxybutanoate; (S)-3-Hydroxybutanoyl-CoA; Maleic acid; Butanal; (S)-Acetoin; Propan-2-ol; Vinylacetyl-CoA; Glutaconyl-1-CoA; Butanoylphosphate; 2-Hydroxyglutarate; (R,R)-Butane-2,3-diol; (S,S)-Butane-2,3-diol; 2-Hydroxyglutaryl-CoA; (R)-3-Hydroxybutanoyl-CoA; (R)-3-((R)-3-Hydroxybutanoyloxy)butanoate; (S)-2-Acetolactate; 1-Butanol; Poly-beta-hydroxybutyrate; 3-Butynoate; 3-Butyn-1-al; 3-Butyn-1-ol; 4-Hydroxybutyryl-CoA; Methyl acetate; meso-2,3-Butanediol; Propane; Butane

[Modules complete in this genome]
- GABA (gamma-Aminobutyrate) shunt (M00027)

[Related pathways]
- Glycolysis / Gluconeogenesis; Citrate cycle (TCA cycle); Alanine, aspartate and glutamate metabolism; Arginine and proline metabolism; Pyruvate metabolism; Vitamin B6 metabolism
